Methionine Metabolism in Thermoleophilum album ATCC 35263
Subsystem of EMBL GEMs Thermoleophilum album ATCC 35263, a genome-scale metabolic model of Thermoleophilum album ATCC 35263. It holds 10 reactions and 8 genes.
The model file names no subsystems; reactions are grouped by the subsystem or pathway that their identifiers have in BiGG, VMH, KEGG or MetaCyc, so a group may be only a fragment of its pathway.

1. Homoserine O trans acetylase (HSERTA), EC 2.3.1.31
   Acetyl-CoA + L-Homoserine <-> CoA + O Acetyl L homoserine  (cytosol)
   Genes: WP_093115388.1

2. O acetylhomoserine  thiol  lyase (AHSERL2), EC 2.5.1.49
   Hydrogen sulfide + O Acetyl L homoserine -> Acetate + H+ + L-Homocysteine  (cytosol)

3. Adenosylhomocysteinase (AHCi), EC 3.3.1.1
   S-Adenosyl-L-homocysteine + H2O <-> Adenosine + L-Homocysteine  (cytosol)
   Genes: WP_093115238.1

4. Methionine synthase (METS), EC 2.1.1.13
   5-Methyltetrahydrofolate + L-Homocysteine -> H+ + L-Methionine + 5,6,7,8-Tetrahydrofolate  (cytosol)
   Genes: WP_093116743.1

5. Methionine adenosyltransferase (METAT), EC 2.5.1.6
   ATP + H2O + L-Methionine -> S-Adenosyl-L-methionine + Phosphate + Diphosphate  (cytosol)
   Genes: WP_093118458.1

6. Cytosine 5 methyltransferase (CYTOM), EC 2.1.1.37
   S-Adenosyl-L-methionine + Cytosine <-> S-Adenosyl-L-homocysteine + H+ + 5-Methylcytosine  (cytosol)

7. Methionine oxidation (spontaneous) (METOX1s)
   Hydrogen peroxide + L-Methionine -> H2O + L-Methionine Sulfoxide  (cytosol)
   Genes: none (spontaneous)

8. L-methionine-S-oxide reductase (METSOXR1), EC 1.8.4.14
   L-Methionine Sulfoxide + Reduced thioredoxin -> H2O + L-Methionine + Oxidized thioredoxin  (cytosol)
   Genes: (WP_093116280.1 and WP_093117320.1) or (WP_093117320.1 and WP_093118035.1)

9. Methionine oxidation 2 (spontaneous) (METOX2s)
   Hydrogen peroxide + L-Methionine -> H2O + L-methionine-R-sulfoxide  (cytosol)
   Genes: none (spontaneous)

10. L-methionine-R-sulfoxide reductase (METSOXR2), EC 1.8.4.14
   L-methionine-R-sulfoxide + Reduced thioredoxin -> H2O + L-Methionine + Oxidized thioredoxin  (cytosol)
   Genes: (WP_093116280.1 and WP_093116784.1) or (WP_093116784.1 and WP_093118035.1)